One subsystem of EMBL GEMs Coprobacter secundus 177, a genome-scale metabolic model of Coprobacter secundus 177: 3 reactions and 3 genes.
The model file names no subsystems; reactions are grouped by the subsystem or pathway that their identifiers have in BiGG, VMH, KEGG or MetaCyc, so a group may be only a fragment of its pathway.

1. DCMP deaminase, EC 3.5.4.12
   DCMP + H+ + H2O ⇌ DUMP + Ammonium  (cytosol)
   Genes: WP_044230705.1

2. ITP:cytidine 5'-phosphotransferase, EC 2.7.1.48
   Cytidine + ITP → CMP + H+ + IDP  (cytosol)
   Genes: WP_021929677.1

3. Uridine kinase (ITP:Uridine), EC 2.7.1.48
   ITP + Uridine → H+ + IDP + UMP  (cytosol)
   Genes: WP_021929677.1 or WP_044226944.1

Genes: WP_044230705.1, WP_021929677.1, WP_044226944.1

Subsystem: Pyrimidine metabolism